CTP biosynthesis via salvage pathway in Tetrapisispora phaffii CBS 4417

Class: Pyrimidine metabolism. Proteins placed by automatic annotation (unreviewed entries).

Sub-pathway: CTP from cytidine
Step 1 of 3: uridine/cytidine kinase (EC 2.7.1.48). Genes: TPHA0D03710 (TPHA_0D03710, G8BT35)
  cytidine + ATP = CMP + ADP + H(+) [RHEA:24674]
  uridine + ATP = UMP + ADP + H(+) [RHEA:16825]
